Homologous recombination - Corynebacterium urogenitale
KEGG pathway cuo03440
Organism: Corynebacterium urogenitale (Prokaryotes > Bacteria > Actinomycetota > Corynebacterium)
The steps and any description are KEGG's general ones. This genome's genes are matched to them by orthology.
Class: Genetic Information Processing > Replication and repair

## Genes
* ssb1 (CUROG_02885): Single-stranded DNA-binding protein [K03111]
* ssb2 (CUROG_10340): Single-stranded DNA-binding protein [K03111]
* recF (CUROG_00015): DNA replication and repair protein RecF [K03629]
* CUROG_03300: DNA repair protein RecO [K03584]
* recR (CUROG_09910): Recombination protein RecR [K06187]
* CUROG_05735: recombinase
* polA (CUROG_04195): DNA polymerase I [K02335; EC 2.7.7.7]
* ruvA (CUROG_05365): Holliday junction ATP-dependent DNA helicase RuvA [K03550]
* ruvB (CUROG_05360): Holliday junction ATP-dependent DNA helicase RuvB [K03551; EC 5.6.2.4]
* ruvC (CUROG_05370): Crossover junction endodeoxyribonuclease RuvC [K01159; EC 3.1.21.10]
* recG (CUROG_06230): ATP-dependent DNA helicase RecG [K03655; EC 5.6.2.4]
* dnaE1 (CUROG_03960): DNA polymerase III subunit alpha [K02337; EC 2.7.7.7]
* dnaN (CUROG_00010): DNA polymerase III subunit beta [K02338; EC 2.7.7.7]
* dnaX2 (CUROG_09920): DNA polymerase III subunit tau [K02343; EC 2.7.7.7]
* CUROG_03105: hypothetical protein [K02340; EC 2.7.7.7]
* dnaX1 (CUROG_09625): DNA polymerase III subunit tau [K02341; EC 2.7.7.7]
* ligA1 (CUROG_04010): DNA ligase [K02342; EC 2.7.7.7]
* polC2 (CUROG_06410): DNA polymerase III PolC-type [K02342; EC 2.7.7.7]
* polC3 (CUROG_06590): DNA polymerase III PolC-type [K02342; EC 2.7.7.7]
* CUROG_09885: DNA polymerase III subunit epsilon [K02342; EC 2.7.7.7]
* priA2 (CUROG_05160): Primosomal protein N' [K04066; EC 5.6.2.4]
